Hydrogen sulfide biosynthesis in Psychroflexus sediminis

Class: Sulfur metabolism. Proteins placed by automatic annotation (unreviewed entries).

Sub-pathway: sulfite from sulfate
Step 2 of 3: adenylyl-sulfate kinase (EC 2.7.1.25). Genes: cysC (SAMN04488027_10253, A0A1G7UHZ5)
  adenosine 5'-phosphosulfate + ATP = 3'-phosphoadenylyl sulfate + ADP + H(+) [RHEA:24152]
